Pathway: Histidine metabolism - Woeseia oceani
KEGG pathway woc00340
Organism: Woeseia oceani (Prokaryotes > Bacteria > other Gammaproteobacteria > Woeseia)
Derived from the reference map by orthology, which does not show that the pathway is active here.
Class: Metabolism > Amino acid metabolism

[Histidine biosynthesis, PRPP => histidine (module M00026, complete in this genome)]
Step 1: 5-Phospho-alpha-D-ribose 1-diphosphate <=> 1-(5-Phospho-D-ribosyl)-ATP. 1-(5-Phospho-D-ribosyl)-ATP + Diphosphate <=> ATP + 5-Phospho-alpha-D-ribose 1-diphosphate (R01071, EC 2.4.2.17). Catalysed by ATP phosphoribosyltransferase: BA177_09685.
Step 2: 1-(5-Phospho-D-ribosyl)-ATP => Phosphoribosyl-AMP. 1-(5-Phospho-D-ribosyl)-ATP + H2O <=> Phosphoribosyl-AMP + Diphosphate (R04035, EC 3.6.1.31). Catalysed by phosphoribosyl-ATP pyrophosphohydrolase: BA177_09720.
Step 3: Phosphoribosyl-AMP => 5-(5-Phospho-D-ribosylaminoformimino)-1-(5-phosphoribosyl)-imidazole-4-carboxamide. Phosphoribosyl-AMP + H2O <=> 5-(5-Phospho-D-ribosylaminoformimino)-1-(5-phosphoribosyl)-imidazole-4-carboxamide (R04037, EC 3.5.4.19). Catalysed by phosphoribosyl-AMP cyclohydrolase: BA177_13010.
Step 4: 5-(5-Phospho-D-ribosylaminoformimino)-1-(5-phosphoribosyl)-imidazole-4-carboxamide <=> N-(5'-Phospho-D-1'-ribulosylformimino)-5-amino-1-(5''-phospho-D-ribosyl)-4-imidazolecarboxamide (R04640, EC 5.3.1.16). Catalysed by phosphoribosylformimino-5-aminoimidazole carboxamide ribotide isomerase: BA177_09710.
Step 5: N-(5'-Phospho-D-1'-ribulosylformimino)-5-amino-1-(5''-phospho-D-ribosyl)-4-imidazolecarboxamide => D-erythro-1-(Imidazol-4-yl)glycerol 3-phosphate. N-(5'-Phospho-D-1'-ribulosylformimino)-5-amino-1-(5''-phospho-D-ribosyl)-4-imidazolecarboxamide + L-Glutamine <=> D-erythro-1-(Imidazol-4-yl)glycerol 3-phosphate + 1-(5'-Phosphoribosyl)-5-amino-4-imidazolecarboxamide + L-Glutamate (R04558, EC 4.3.2.10). Catalysed by imidazole glycerol-phosphate synthase subunit HisF: BA177_09715; imidazole glycerol-phosphate synthase subunit HisH: BA177_09705.
Step 6: D-erythro-1-(Imidazol-4-yl)glycerol 3-phosphate => 3-(Imidazol-4-yl)-2-oxopropyl phosphate. D-erythro-1-(Imidazol-4-yl)glycerol 3-phosphate <=> 3-(Imidazol-4-yl)-2-oxopropyl phosphate + H2O (R03457, EC 4.2.1.19). Catalysed by imidazoleglycerol-phosphate dehydratase / histidinol-phosphatase: BA177_09700.
Step 7: 3-(Imidazol-4-yl)-2-oxopropyl phosphate <=> L-Histidinol phosphate. L-Histidinol phosphate + 2-Oxoglutarate <=> 3-(Imidazol-4-yl)-2-oxopropyl phosphate + L-Glutamate (R03243, EC 2.6.1.9). Catalysed by histidinol-phosphate aminotransferase: BA177_09030, BA177_09695.
Step 8: L-Histidinol phosphate => L-Histidinol. L-Histidinol phosphate + H2O <=> L-Histidinol + Orthophosphate (R03013, EC 3.1.3.15). Catalysed by imidazoleglycerol-phosphate dehydratase / histidinol-phosphatase: BA177_09700; histidinol-phosphatase: BA177_03310.
Step 9: L-Histidinol => L-Histidinal. L-Histidinol + NAD+ <=> L-Histidinal + NADH + H+ (R03012, EC 1.1.1.23). Catalysed by histidinol dehydrogenase: BA177_09690.
Step 10: L-Histidinal => L-Histidine. L-Histidinal + H2O + NAD+ <=> L-Histidine + NADH + H+ (R01163, EC 1.1.1.23). Catalysed by histidinol dehydrogenase: BA177_09690.

[Histidine degradation, histidine => N-formiminoglutamate => glutamate (module M00045, complete in this genome)]
Step 1: L-Histidine => Urocanate. L-Histidine <=> Urocanate + Ammonia (R01168, EC 4.3.1.3). Catalysed by histidine ammonia-lyase: BA177_15235.
Step 2: Urocanate => 4-Imidazolone-5-propanoate. 4-Imidazolone-5-propanoate <=> Urocanate + H2O (R02914, EC 4.2.1.49). Catalysed by urocanate hydratase: BA177_15240.
Step 3: 4-Imidazolone-5-propanoate => N-Formimino-L-glutamate. 4-Imidazolone-5-propanoate + H2O <=> N-Formimino-L-glutamate (R02288, EC 3.5.2.7). Catalysed by imidazolonepropionase: BA177_15255.
Step 4: N-Formimino-L-glutamate => N-Formyl-L-glutamate. N-Formimino-L-glutamate + H2O <=> N-Formyl-L-glutamate + Ammonia (R02286, EC 3.5.3.13). Catalysed by formimidoylglutamate deiminase: BA177_15250.
Step 5: N-Formyl-L-glutamate => L-Glutamate. N-Formyl-L-glutamate + H2O <=> Formate + L-Glutamate (R00525, EC 3.5.1.68). Catalysed by N-formylglutamate deformylase: BA177_15230.

[Further reactions]
L-Histidine => Hercynine. L-Histidine + 3 S-Adenosyl-L-methionine + H+ <=> Hercynine + 3 S-Adenosyl-L-homocysteine (R01169, EC 2.1.1.44). Catalysed by L-histidine Nalpha-methyltransferase: BA177_17705.
Imidazole-4-acetaldehyde => Imidazole-4-acetate. Imidazole-4-acetaldehyde + NAD+ + H2O <=> Imidazole-4-acetate + NADH + H+ (R04065, EC 1.2.1.3). Catalysed by aldehyde dehydrogenase (NAD+): BA177_07070, BA177_15420.
N-Methylhistamine => Methylimidazole acetaldehyde. N-Methylhistamine + H2O + Oxygen <=> Methylimidazole acetaldehyde + Ammonia + Hydrogen peroxide (R04674, EC 1.4.3.4). Catalysed by monoamine oxidase: BA177_16820, BA177_03575, BA177_07130.

[Modules complete in this genome]
Histidine biosynthesis, PRPP => histidine (M00026)
Histidine degradation, histidine => N-formiminoglutamate => glutamate (M00045)
